AGORA2 Proteus vulgaris NCTC10376: Urea cycle
Organism: Proteus vulgaris NCTC10376
6 reactions and 8 genes.
Reactions are grouped by the subsystem they have in other AGORA2 strains.

reaction | equation | compartment | EC | gene rule | PMID
N-acetylglutamate synthase | Acetyl-CoA + L-glutamate -> N-acetyl-L-glutamate(2-) + CoA + H+ | cytoplasm | 2.3.1.1 | Proteus_vulgaris_NCTC10376__.RAST.CDS.584 or Proteus_vulgaris_NCTC10376__.RAST.CDS.2870 | -
Acetylornithine deacetylase, reversible | N(2)-acetyl-L-ornithine + H2O <-> Acetate + Ornithine | cytoplasm | 3.5.1.14, 3.5.1.16 | Proteus_vulgaris_NCTC10376__.RAST.CDS.1745 or Proteus_vulgaris_NCTC10376__.RAST.CDS.2008 | -
ornithine carbamoyltransferase | Carbamoyl phosphate + Ornithine <-> L-citrulline + H+ + phosphate | cytoplasm | 2.1.3.3 | Proteus_vulgaris_NCTC10376__.RAST.CDS.1733 or Proteus_vulgaris_NCTC10376__.RAST.CDS.1797 | -
Ornithine Decarboxylase | H+ + Ornithine -> CO2 + Putrescine | cytoplasm | 4.1.1.17 | Proteus_vulgaris_NCTC10376__.RAST.CDS.3002 | -
N-acetyl-g-glutamyl-phosphate reductase | 2-acetamido-5-oxopentanoate + NADP+ + phosphate <-> N-acetyl-L-gamma-glutamyl phosphate(3-) + H+ + NADPH | cytoplasm | 1.2.1.38 | Proteus_vulgaris_NCTC10376__.RAST.CDS.2007 | -
L-Glutamate 5-Semialdehyde Dehydratase (Spontaneous) | L-Glutamate 5-semialdehyde -> 1-Pyrroline-5-carboxylate + H2O + H+ | cytoplasm | - | - | -